# Ubiquitin mediated proteolysis - Mirounga leonina (Southern elephant seal)
KEGG pathway mlx04120
Organism: Mirounga leonina (Southern elephant seal) (Eukaryotes > Animals > Mammals > Carnivora)
The steps and any description are KEGG's general ones. This genome's genes are matched to them by orthology.
Class: Genetic Information Processing > Folding, sorting and degradation

## Genes
CDC34 (118005107): ubiquitin-conjugating enzyme E2 R [K02207; EC 2.3.2.23]
UBE2R2 (118018017): ubiquitin-conjugating enzyme E2 R [K02207; EC 2.3.2.23]
UBA52 (118005000): ubiquitin-60S ribosomal protein L40 [K02927]
118007173: ubiquitin-large subunit ribosomal protein L40e [K02927]
RPS27A (118008118): ubiquitin-40S ribosomal protein S27a [K02977]
118009288: ubiquitin-small subunit ribosomal protein S27Ae [K02977]
118010205: ubiquitin-small subunit ribosomal protein S27Ae [K02977]
118016711: ubiquitin-small subunit ribosomal protein S27Ae [K02977]
118019470: ubiquitin-small subunit ribosomal protein S27Ae [K02977]
SKP1 (118016639): S-phase kinase-associated protein 1 [K03094]
TRAF6 (118015773): TNF receptor-associated factor 6 isoform X1 [K03175; EC 2.3.2.27]
UBA1 (118009656): ubiquitin-like modifier-activating enzyme 1 [K03178; EC 6.2.1.45]
118026167: ubiquitin-activating enzyme E1 [K03178; EC 6.2.1.45]
CUL1 (118021218): cullin-1 [K03347]
ANAPC1 (118007847): anaphase-promoting complex subunit 1 isoform X1 [K03348]
ANAPC2 (118017491): anaphase-promoting complex subunit 2 isoform X1 [K03349]
CDC27 (118027181): cell division cycle protein 27 homolog isoform X1 [K03350]
ANAPC4 (118010649): anaphase-promoting complex subunit 4 [K03351]
ANAPC5 (118018444): anaphase-promoting complex subunit 5 isoform X1 [K03352]
CDC16 (118009208): cell division cycle protein 16 homolog isoform X1 [K03353]
ANAPC7 (118018452): anaphase-promoting complex subunit 7 [K03354]
CDC23 (118016679): cell division cycle protein 23 homolog [K03355]
ANAPC10 (118022281): anaphase-promoting complex subunit 10 isoform X1 [K03357]
ANAPC11 (118024162): anaphase-promoting complex subunit 11 [K03358]
CDC26 (118017792): anaphase-promoting complex subunit CDC26 [K03359]
118017798: anaphase-promoting complex subunit CDC26-like [K03359]
FBXW11 (118016673): F-box/WD repeat-containing protein 11 isoform X1 [K03362]
BTRC (118025164): F-box/WD repeat-containing protein 1A isoform X1 [K03362]
CDC20 (118019524): cell division cycle protein 20 homolog [K03363]
FZR1 (118005527): fizzy-related protein homolog isoform X1 [K03364]
RBX1 (117998640): E3 ubiquitin-protein ligase RBX1 isoform X1 [K03868; EC 2.3.2.32]
CUL3 (118011991): cullin 3 [K03869]
CUL2 (118026626): cullin 2 [K03870]
VHL (118005246): von Hippel-Lindau disease tumor supressor [K03871]
118009201: elongin-C-like [K03872]
118014748: elongin-C-like [K03872]
ELOC (118014929): elongin-C isoform X1 [K03872]
118022014: elongin-C-like [K03872]
ELOB (118021740): elongin-B [K03873]
118006346: F-box and leucine-rich repeat protein 1 (S-phase kinase-associated protein 2) [K03875]
118006475: F-box and leucine-rich repeat protein 1 (S-phase kinase-associated protein 2) [K03875]
MAP3K1 (118016799): mitogen-activated protein kinase kinase kinase 1 isoform X1 [K04416; EC 2.7.11.25]
SIAH1 (118023813): E3 ubiquitin-protein ligase SIAH1 isoform X1 [K04506; EC 2.3.2.27]
118026710: E3 ubiquitin-protein ligase SIAH1 [K04506; EC 2.3.2.27]
UBE2L3 (117999819): ubiquitin-conjugating enzyme E2 L3 isoform X1 [K04552; EC 2.3.2.23]
118005507: ubiquitin-conjugating enzyme E2 L3 [K04552; EC 2.3.2.23]
118016499: ubiquitin-conjugating enzyme E2 L3 [K04552; EC 2.3.2.23]
118021771: ubiquitin-conjugating enzyme E2 L3 [K04552; EC 2.3.2.23]
UBE2L6 (118015864): ubiquitin/ISG15-conjugating enzyme E2 L6 isoform X1 [K04553; EC 2.3.2.23]
UBE2J2 (118020131): ubiquitin-conjugating enzyme E2 J2 [K04554; EC 2.3.2.23]
UBE2G2 (118026950): ubiquitin-conjugating enzyme E2 G2 isoform X1 [K04555; EC 2.3.2.23]
118001822: E3 ubiquitin-protein ligase parkin isoform X1 [K04556; EC 2.3.2.31]
118001946: E3 ubiquitin-protein ligase parkin-like isoform X1 [K04556; EC 2.3.2.31]
UBE2K (118010599): ubiquitin-conjugating enzyme (huntingtin interacting protein 2) [K04649; EC 2.3.2.23]
SMURF1 (117999361): E3 ubiquitin-protein ligase SMURF1 isoform X1 [K04678; EC 2.3.2.26]
SMURF2 (118024363): E3 ubiquitin-protein ligase SMURF2 isoform X1 [K04678; EC 2.3.2.26]
SOCS1 (118021940): suppressor of cytokine signaling 1 [K04694]
SOCS3 (118024211): suppressor of cytokine signaling 3 [K04696]
PIAS1 (118003135): E3 SUMO-protein ligase PIAS1 isoform X1 [K04706; EC 2.3.2.-]
CBL (118013312): E3 ubiquitin-protein ligase CBL isoform X1 [K04707; EC 2.3.2.27]
XIAP (118012582): E3 ubiquitin-protein ligase XIAP isoform X1 [K04725; EC 2.3.2.27]
WWP2 (118023613): NEDD4-like E3 ubiquitin-protein ligase WWP2 [K05630; EC 2.3.2.26]
ITCH (118011397): E3 ubiquitin-protein ligase Itchy homolog [K05632; EC 2.3.2.26]
WWP1 (118014986): NEDD4-like E3 ubiquitin-protein ligase WWP1 isoform X1 [K05633; EC 2.3.2.26]
MDM2 (118008591): E3 ubiquitin-protein ligase Mdm2 isoform X1 [K06643; EC 2.3.2.27]
118002227: ubiquitin-conjugating enzyme E2 C [K06688; EC 2.3.2.23]
UBE2C (118011537): ubiquitin-conjugating enzyme E2 C [K06688; EC 2.3.2.23]
118010862: ubiquitin-conjugating enzyme E2 D [K06689; EC 2.3.2.23]
118013736: ubiquitin-conjugating enzyme E2 D [K06689; EC 2.3.2.23]
UBE2D2 (118016703): ubiquitin-conjugating enzyme E2 D2 [K06689; EC 2.3.2.23]
118019407: ubiquitin-conjugating enzyme E2 D [K06689; EC 2.3.2.23]
118019882: ubiquitin-conjugating enzyme E2 D [K06689; EC 2.3.2.23]
UBE2D3 (118027049): ubiquitin-conjugating enzyme E2 D3 isoform X1 [K06689; EC 2.3.2.23]
MID1 (118026701): midline 1 [K08285; EC 2.3.2.27]
UBB (118016792): polyubiquitin-B [K08770]
STUB1 (118021668): E3 ubiquitin-protein ligase CHIP [K09561; EC 2.3.2.27]
PML (118003638): protein PML isoform X1 [K10054; EC 2.3.2.-]
FBXO2 (118020340): F-box only protein 2 [K10099]
DDB2 (118015830): DNA damage-binding protein 2 [K10140]
COP1 (118014436): E3 ubiquitin-protein ligase COP1 isoform X1 [K10143; EC 2.3.2.27]
RCHY1 (118010446): RING finger and CHY zinc finger domain-containing protein 1 [K10144; EC 2.3.2.27]
FBXW7 (118022239): F-box/WD repeat-containing protein 7 isoform X1 [K10260]
FBXW8 (118018515): F-box and WD-40 domain protein 8 [K10264]
KLHL9 (117999019): kelch-like protein 9/13 [K10447]
KLHL13 (118012255): kelch-like protein 9/13 [K10447]
KEAP1 (118006049): kelch-like ECH-associated protein 1 [K10456]
ERCC8 (118016818): DNA excision repair protein ERCC-8 isoform X1 [K10570]
DET1 (118023035): de-etiolated-1 [K10571]
UBE2A (118012370): ubiquitin-conjugating enzyme E2 A [K10573; EC 2.3.2.23]
UBE2B (118016643): ubiquitin-conjugating enzyme E2 B [K10574; EC 2.3.2.23]
UBE2G1 (117999922): ubiquitin-conjugating enzyme E2 G1 [K10575; EC 2.3.2.23]
UBE2H (118021079): ubiquitin-conjugating enzyme E2 H [K10576; EC 2.3.2.23]
UBE2I (118021684): SUMO-conjugating enzyme UBC9 [K10577]
UBE2J1 (118001313): ubiquitin-conjugating enzyme E2 J1 isoform X1 [K10578; EC 2.3.2.23]
UBE2M (117997894): ubiquitin-conjugating enzyme E2 M [K10579; EC 2.3.2.34]
UBE2N (117998890): ubiquitin-conjugating enzyme E2 N [K10580; EC 2.3.2.23]
118012611: ubiquitin-conjugating enzyme E2 N-like [K10580; EC 2.3.2.23]
UBE2O (118024238): ubiquitin-conjugating enzyme E2 O [K10581; EC 2.3.2.24]
UBE2Q2 (118003617): ubiquitin-conjugating enzyme E2 Q [K10582; EC 2.3.2.23]
UBE2QL1 (118006209): ubiquitin-conjugating enzyme E2 Q [K10582; EC 2.3.2.23]
UBE2Q1 (118013853): ubiquitin-conjugating enzyme E2 Q [K10582; EC 2.3.2.23]
UBE2S (117997884): ubiquitin-conjugating enzyme E2 S [K10583; EC 2.3.2.23]
UBE2U (118019320): ubiquitin-conjugating enzyme E2 U [K10584; EC 2.3.2.23]
UBE2Z (118024790): ubiquitin-conjugating enzyme E2 Z [K10585; EC 2.3.2.23]
BIRC6 (118007752): baculoviral IAP repeat-containing protein 6 isoform X1 [K10586; EC 2.3.2.23]
UBE3A (118022960): ubiquitin-protein ligase E3A isoform X1 [K10587; EC 2.3.2.26]
UBE3B (118018575): ubiquitin-protein ligase E3 B [K10588; EC 2.3.2.26]
UBE3C (118026843): ubiquitin-protein ligase E3 C [K10589; EC 2.3.2.26]
TRIP12 (118011964): E3 ubiquitin-protein ligase TRIP12 [K10590; EC 2.3.2.26]
NEDD4 (118003407): E3 ubiquitin-protein ligase NEDD4 isoform X1 [K10591; EC 2.3.2.26]
HUWE1 (117998608): E3 ubiquitin-protein ligase HUWE1 [K10592; EC 2.3.2.26]
UBR5 (118015088): E3 ubiquitin-protein ligase EDD1 [K10593; EC 2.3.2.26]
HERC2 (118022948): E3 ubiquitin-protein ligase HERC2 isoform X1 [K10595; EC 2.3.2.26]
UBE4A (118013280): ubiquitin conjugation factor E4 A [K10596; EC 2.3.2.27]
UBE4B (118020021): ubiquitin conjugation factor E4 B isoform X1 [K10597; EC 2.3.2.27]
PPIL2 (117999823): peptidyl-prolyl cis-trans isomerase-like 2 [K10598; EC 5.2.1.8]
PRPF19 (118015902): pre-mRNA-processing factor 19 [K10599; EC 2.3.2.27]
UBOX5 (118011307): U-box domain-containing protein 5 [K10600; EC 2.3.2.27]
SYVN1 (118016032): E3 ubiquitin-protein ligase synoviolin isoform X1 [K10601; EC 2.3.2.27]
NHLRC1 (117997446): E3 ubiquitin-protein ligase NHLRC1 [K10602; EC 2.3.2.27]
AIRE (118026917): autoimmune regulator [K10603]
MGRN1 (118021793): E3 ubiquitin-protein ligase MGRN1 [K10604; EC 2.3.2.27]
BRCA1 (118024950): breast cancer type 1 susceptibility protein isoform X1 [K10605; EC 2.3.2.27]
FANCL (118008097): E3 ubiquitin-protein ligase FANCL isoform X1 [K10606; EC 2.3.2.27]
TRIM32 (118017764): tripartite motif-containing protein 32 [K10607; EC 2.3.2.27]
TRIM37 (118024692): tripartite motif-containing protein 37 [K10608; EC 2.3.2.27]
CUL4A (118009219): cullin-4A isoform X1 [K10609]
CUL4B (118012475): cullin-4B isoform X1 [K10609]
DDB1 (118015911): DNA damage-binding protein 1 [K10610]
RNF7 (118004598): RING-box protein 2 isoform X1 [K10611]
CUL5 (118013183): cullin-5 [K10612]
CUL7 (118001185): cullin-7 isoform X1 [K10613]
HERC3 (118010339): E3 ubiquitin-protein ligase HERC3 [K10614; EC 2.3.2.26]
SAE1 (117998191): ubiquitin-like 1-activating enzyme E1 A [K10684; EC 6.2.1.45]
UBA2 (118022714): ubiquitin-like 1-activating enzyme E1 B [K10685; EC 6.2.1.45]
UBA3 (118005781): NEDD8-activating enzyme E1 [K10686; EC 6.2.1.64]
UBE2F (118011894): ubiquitin-conjugating enzyme E2 F [K10687; EC 2.3.2.34]
UBE2W (118014928): ubiquitin-conjugating enzyme E2 W [K10688; EC 2.3.2.23, 2.3.2.25]
118026245: ubiquitin-conjugating enzyme E2 W [K10688; EC 2.3.2.23, 2.3.2.25]
UBA7 (118005974): ubiquitin-like modifier-activating enzyme 7 isoform X1 [K10698; EC 6.2.1.45]
UBA6 (118010486): ubiquitin-activating enzyme E1-like protein 2 [K10699; EC 6.2.1.45]
117999502: LOW QUALITY PROTEIN: anaphase-promoting complex subunit 13-like [K12456]
ANAPC13 (118003983): anaphase-promoting complex subunit 13 [K12456]
NEDD4L (118004567): E3 ubiquitin-protein ligase NEDD4-like isoform X1 [K13305; EC 2.3.2.26]
BIRC3 (118013143): baculoviral IAP repeat-containing protein 3 isoform X1 [K16060]
BIRC2 (118013146): baculoviral IAP repeat-containing protein 2 isoform X1 [K16060]
BIRC7 (118024086): baculoviral IAP repeat-containing protein 7 [K16061]
PIAS2 (118004564): E3 SUMO-protein ligase PIAS2 isoform X1 [K16063; EC 2.3.2.-]
PIAS3 (118000260): E3 SUMO-protein ligase PIAS3 isoform X1 [K16064; EC 2.3.2.-]
PIAS4 (118005062): E3 SUMO-protein ligase PIAS4 isoform X1 [K16065; EC 2.3.2.27]
117998995: ubiquitin-conjugating enzyme E2 E [K20217; EC 2.3.2.23]
UBE2E1 (118003045): ubiquitin-conjugating enzyme E2 E [K20217; EC 2.3.2.23]
UBE2E2 (118003068): ubiquitin-conjugating enzyme E2 E [K20217; EC 2.3.2.23]
UBE2E3 (118012267): ubiquitin-conjugating enzyme E2 E [K20217; EC 2.3.2.23]
118023854: ubiquitin-conjugating enzyme E2 E [K20217; EC 2.3.2.23]
CBLB (118007136): E3 ubiquitin-protein ligase CBL-B [K22517; EC 2.3.2.27]
CBLC (117998035): E3 ubiquitin-protein ligase CBL-C [K22518; EC 2.3.2.27]
ANAPC15 (118003900): anaphase-promoting complex subunit 15 isoform X1 [K25228]
ANAPC16 (118021187): anaphase-promoting complex subunit 16 [K25229]
